(R)-pantothenate biosynthesis in Paenibacillus albiflavus

Class: Cofactor biosynthesis. Proteins placed by automatic annotation (unreviewed entries).

Sub-pathway: (R)-pantoate from 3-methyl-2-oxobutanoate
Step 1 of 2: 3-methyl-2-oxobutanoate hydroxymethyltransferase (EC 2.1.2.11). Genes: panB (E0485_02595, A0A4R4ENJ8)
  (6R)-5,10-methylene-5,6,7,8-tetrahydrofolate + 3-methyl-2-oxobutanoate + H2O = 2-dehydropantoate + (6S)-5,6,7,8-tetrahydrofolate [RHEA:11824]

Sub-pathway: beta-alanine from L-aspartate
Step 1 of 1: aspartate 1-decarboxylase (EC 4.1.1.11). Genes: panD (E0485_02585, A0A4R4ERA5)
  L-aspartate + H(+) = beta-alanine + CO2 [RHEA:19497]

Sub-pathway: (R)-pantothenate from (R)-pantoate and beta-alanine
Step 1 of 1: pantoate--beta-alanine ligase (AMP-forming) (EC 6.3.2.1). Genes: panC (E0485_02590, A0A4V2WPY1)
  (R)-pantoate + beta-alanine + ATP = (R)-pantothenate + AMP + diphosphate + H(+) [RHEA:10912]
